L-lysine degradation via saccharopine pathway in Microbulbifer thermotolerans

Class: Amino-acid degradation. Proteins placed by automatic annotation (unreviewed entries).

Sub-pathway: glutaryl-CoA from L-lysine
Step 6 of 6: dihydrolipoyllysine-residue succinyltransferase (EC 2.3.1.61). Genes: A3224_05415 (A0A143HK96)
  N(6)-[(R)-dihydrolipoyl]-L-lysyl-[protein] + succinyl-CoA = N(6)-[(R)-S(8)-succinyldihydrolipoyl]-L-lysyl-[protein] + CoA [RHEA:15213]
